Pathway: Fructose and mannose metabolism - Electrophorus electricus (electric eel)
KEGG pathway eee00051
Organism: Electrophorus electricus (electric eel) (Eukaryotes > Animals > Fishes > Gymnotiformes)
Genes are placed on KEGG's reference pathway by orthology. The organism may not use every step.
Class: Metabolism > Carbohydrate metabolism

GDP-Man biosynthesis, Man => GDP-Man (module M01015, complete in this genome)
1) D-Mannose => D-Mannose 6-phosphate. ATP + D-Mannose <=> ADP + D-Mannose 6-phosphate (R01326, EC 2.7.1.1). Catalysed by hexokinase: hk1 (113571533), hkdc1 (113571534), hk2 (113587352).
2) D-Mannose 6-phosphate <=> D-Mannose 1-phosphate (R01818, EC 5.4.2.8). Catalysed by phosphomannomutase: pmm2 (113574958), pmm1 (113584856).
3) D-Mannose 1-phosphate => GDP-mannose. GTP + D-Mannose 1-phosphate <=> Diphosphate + GDP-mannose (R00885, EC 2.7.7.13). Catalysed by mannose-1-phosphate guanylyltransferase: gmppb (113572399), gmppab (113574043), gmppaa (113585176).

GDP-L-Fuc biosynthesis, GDP-Man => GDP-L-Fuc (module M01016, complete in this genome)
1) GDP-mannose => GDP-4-dehydro-6-deoxy-D-mannose. GDP-mannose <=> GDP-4-dehydro-6-deoxy-D-mannose + H2O (R00888, EC 4.2.1.47). Catalysed by GDPmannose 4,6-dehydratase: gmds (113570487).
2) GDP-4-dehydro-6-deoxy-D-mannose => GDP-L-fucose. GDP-L-fucose + NADP+ <=> GDP-4-dehydro-6-deoxy-D-mannose + NADPH + H+ (R05692, EC 1.1.1.271). Catalysed by GDP-L-fucose synthase: tsta3 (113571375), 113587230, 113590186.

Further reactions
* D-Fructose 6-phosphate <=> D-Mannose 6-phosphate. D-Mannose 6-phosphate <=> D-Fructose 6-phosphate (R00772, EC 5.3.1.8). Catalysed by mannose-6-phosphate isomerase: mpi (113583578).
* D-Fructose => D-Fructose 6-phosphate. ATP + D-Fructose <=> ADP + D-Fructose 6-phosphate (R00760, EC 2.7.1.1). Catalysed by hexokinase: hk1, hkdc1, hk2.
* D-Fructose 6-phosphate => D-Fructose 1,6-bisphosphate. ATP + D-Fructose 6-phosphate <=> ADP + D-Fructose 1,6-bisphosphate (R00756, EC 2.7.1.11). Catalysed by 6-phosphofructokinase 1: pfkmb (113575979), pfkla (113577922), pfkpa (113583594), pfkma (113584441), pfklb (113589689), pfkpb (113591526).
* D-Fructose 1,6-bisphosphate => D-Fructose 6-phosphate. D-Fructose 1,6-bisphosphate + H2O <=> D-Fructose 6-phosphate + Orthophosphate (R00762, EC 3.1.3.11). Catalysed by fructose-1,6-bisphosphatase I: fbp1b (113576050), fbp1a (113589699), fbp2 (113589704).
* D-Fructose 1,6-bisphosphate <=> D-Glyceraldehyde 3-phosphate. D-Fructose 1,6-bisphosphate <=> Glycerone phosphate + D-Glyceraldehyde 3-phosphate (R01068, EC 4.1.2.13). Catalysed by fructose-bisphosphate aldolase, class I: aldob (113572478), aldocb (113582655), aldoca (113586526), aldoab (113587516).
* D-Glyceraldehyde 3-phosphate <=> Glycerone phosphate (R01015, EC 5.3.1.1). Catalysed by triosephosphate isomerase (TIM): tpi1b (113570639).
* beta-D-Fructose 2,6-bisphosphate => D-Fructose 6-phosphate. beta-D-Fructose 2,6-bisphosphate + H2O <=> D-Fructose 6-phosphate + Orthophosphate (R00763, EC 3.1.3.46). Catalysed by 6-phosphofructo-2-kinase / fructose-2,6-biphosphatase 3: pfkfb3 (113584015); fructose-2,6-bisphosphatase: tigarb (113578102), tigara (113584975); 6-phosphofructo-2-kinase / fructose-2,6-biphosphatase 1: 113586892; 6-phosphofructo-2-kinase / fructose-2,6-biphosphatase 2: pfkfb2b (113567829), pfkfb2a (113582344); 6-phosphofructo-2-kinase / fructose-2,6-biphosphatase 4: pfkfb4b (113575989), 113589956.
* D-Fructose => D-Fructose 1-phosphate. ATP + D-Fructose <=> ADP + D-Fructose 1-phosphate (R00866, EC 2.7.1.3). Catalysed by ketohexokinase: khk (113571086).
* D-Fructose 1-phosphate <=> Glycerone phosphate + D-Glyceraldehyde (R02568, EC 4.1.2.13). Catalysed by fructose-bisphosphate aldolase, class I: aldob, aldocb, aldoca, aldoab.
* D-Glyceraldehyde => D-Glyceraldehyde 3-phosphate. ATP + D-Glyceraldehyde <=> ADP + D-Glyceraldehyde 3-phosphate (R01059, EC 2.7.1.28). Catalysed by triose/dihydroxyacetone kinase / FAD-AMP lyase (cyclizing): tkfc (113573484).
* beta-D-Fructose 2,6-bisphosphate => beta-D-Fructose 6-phosphate. beta-D-Fructose 2,6-bisphosphate + H2O <=> beta-D-Fructose 6-phosphate + Orthophosphate (R02731, EC 3.1.3.46). Catalysed by 6-phosphofructo-2-kinase / fructose-2,6-biphosphatase 3: pfkfb3; fructose-2,6-bisphosphatase: tigarb, tigara.
* D-Sorbitol <=> D-Fructose. D-Sorbitol + NAD+ <=> D-Fructose + NADH + H+ (R00875, EC 1.1.1.14). Catalysed by L-iditol 2-dehydrogenase: sord (113575722).
* D-Sorbitol <=> alpha-D-Glucose. D-Sorbitol + NADP+ <=> alpha-D-Glucose + NADPH + H+ (R01787, EC 1.1.1.21). Catalysed by aldehyde reductase: akr1b1.2 (113587784).
* alpha-D-Glucose <=> D-Fructose (R00878, EC 5.3.1.5). Catalysed by xylose isomerase: rnf144b (113577063).
* L-Fucose => L-Fucose 1-phosphate. ATP + L-Fucose <=> ADP + L-Fucose 1-phosphate (R03161, EC 2.7.1.52). Catalysed by fucokinase: fcsk (113573662).
* L-Fucose 1-phosphate <=> GDP-L-fucose. GTP + L-Fucose 1-phosphate <=> Diphosphate + GDP-L-fucose (R01951, EC 2.7.7.30). Catalysed by fucose-1-phosphate guanylyltransferase: fpgt (113586873).
* L-Fucose => L-Fucono-1,5-lactone. L-Fucose + NAD+ <=> L-Fucono-1,5-lactone + NADH + H+ (R08926, EC 1.1.1.122). Catalysed by D-threo-aldose 1-dehydrogenase: hsd17b14 (113587149).
* L-Fuconate => 2-Dehydro-3-deoxy-L-fuconate. L-Fuconate <=> 2-Dehydro-3-deoxy-L-fuconate + H2O (R03688, EC 4.2.1.68). Catalysed by L-fuconate dehydratase: enosf1 (113579318).
* alpha-L-Fucopyranose <=> beta-L-Fucopyranose (R10764, EC 5.1.3.29). Catalysed by L-fucose mutarotase: fuom (113582080).

Modules complete in this genome
* GDP-L-Fuc biosynthesis, GDP-Man => GDP-L-Fuc (M01016)
* GDP-Man biosynthesis, Man => GDP-Man (M01015)
* GDP-Man biosynthesis, Fru-6P => GDP-Man (M01000)
